Lipoprotein biosynthesis (signal peptide cleavage) in Mesorhizobium prunaredense

Class: Protein modification. Proteins placed by automatic annotation (unreviewed entries).

Other members. Genes: lspA (BQ8794_280123, A0A1R3V9A6)
